188915.3 (emmamglass/ProbioticsAndWomensHealth): Drug metabolism - cytochrome P450
Organism: Mycobacterium engbaekii
7 reactions and 13 genes.
The model file names no subsystems; reactions are grouped by the subsystem or pathway that their identifiers have in BiGG, VMH, KEGG or MetaCyc, so a group may be only a fragment of its pathway.
Gene identifiers with a prefix, such as mhib:MHIB_33530, appear to be sequence matches in KEGG and can belong to other species.

1. 2-phenyl-1,3-propanediol monocarbamate:NAD+ oxidoreductase (rxn11834_c), EC 1.1.1.1
   2-Phenyl-1,3-propanediol monocarbamate + NAD ⇌ 3-Carbamoyl-2-phenylpropionaldehyde + NADH + H+  (cytosol)
   Genes: mhib:MHIB_33530 or esi:Exig_1536 or mhib:MHIB_18460 or mhib:MHIB_30120 or sauo:BV401_09085 or mhas:MHAS_03650 or bts:Btus_1061 or mhib:MHIB_14250 or msm:MSMEG_6616 or mir:OCQ_50400

2. 4-hydroxy-5-phenyltetrahydro-1,3-oxazin-2-one:NAD+ oxidoreductase (rxn11838_c), EC 1.1.1.1
   4-Hydroxy-5-phenyltetrahydro-1,3-oxazin-2-one + NAD → 5-Phenyl-1,3-oxazinane-2,4-dione + NADH + H+  (cytosol)
   Genes: mhib:MHIB_33530 or esi:Exig_1536 or mhib:MHIB_18460 or mhib:MHIB_30120 or sauo:BV401_09085 or mhas:MHAS_03650 or bts:Btus_1061 or mhib:MHIB_14250 or msm:MSMEG_6616 or mir:OCQ_50400

3. alcophosphamide:NAD+ oxidoreductase (rxn11809_c), EC 1.1.1.1
   Aldophosphamide + NADH + H+ ⇌ Alcophosphamide + NAD  (cytosol)
   Genes: mhib:MHIB_33530 or esi:Exig_1536 or mhib:MHIB_18460 or mhib:MHIB_30120 or sauo:BV401_09085 or mhas:MHAS_03650 or bts:Btus_1061 or mhib:MHIB_14250 or msm:MSMEG_6616 or mir:OCQ_50400

4. 4-Glutathionyl Cyclophosphamide Hydrolase (rxn11808_c), EC 2.5.1.18
   GSH + Aldophosphamide ⇌ 4-Glutathionyl cyclophosphamide + H2O  (cytosol)
   Genes: sye:Syncc9902_1396 or amon:H9L24_15370

5. Demethylcitalopram:Oxygen Oxidoreductase(Deaminating)(Flavin-Containing) (rxn12039_c), EC 1.4.3.4
   Demethylcitalopram + H2O + O2 → Methanamine + Citalopram aldehyde + H2O2  (cytosol)
   Genes: micc:AUP74_02000

6. Citalopram:oxygen oxidoreductase(deaminating)(flavin-containing) (rxn12038_c), EC 1.4.3.4
   Citalopram + H2O + O2 ⇌ (CH3)2NH + H2O2 + Citalopram aldehyde  (cytosol)
   Genes: micc:AUP74_02000

7. Didemethylcitalopram:Oxygen Oxidoreductase(Deaminating)(Flavin-Containing) (rxn11875_c), EC 1.4.3.4
   Didemethylcitalopram + H2O + O2 → NH3 + H2O2 + Citalopram aldehyde  (cytosol)
   Genes: micc:AUP74_02000

Genes: mhib:MHIB_33530, esi:Exig_1536, mhib:MHIB_18460, mhib:MHIB_30120, sauo:BV401_09085, mhas:MHAS_03650, bts:Btus_1061, mhib:MHIB_14250, msm:MSMEG_6616, mir:OCQ_50400, sye:Syncc9902_1396, amon:H9L24_15370, micc:AUP74_02000